Bacillaene biosynthesis in Lachnotalea glycerini

Class: Antibiotic biosynthesis. Proteins placed by automatic annotation (unreviewed entries).

Other members. Genes: CG710_002910 (A0A371JJI8), CG710_002900 (A0A371JJJ0), CG710_000645 (A0A371JK16), CG710_000650 (A0A371JK30)
